Edwardsiella piscicida EtPo1
============================

Carbohydrate-active enzymes of this genome, by CAZy family (locus or protein name [GenBank protein]).
Taxonomy ID: 1263550
Lineage: cellular organisms; Bacteria; Pseudomonadati; Pseudomonadota; Gammaproteobacteria; Enterobacterales; Hafniaceae; Edwardsiella
Glycoside Hydrolases (GH) in 27 proteins; GlycosylTransferases (GT) in 41 proteins; Polysaccharide Lyases (PL) in 1 proteins; Carbohydrate Esterases (CE) in 2 proteins; Carbohydrate-Binding Modules (CBM) in 7 proteins

GH1 (2): Q8004_08570 (AscB) [WLJ45077.1]; Q8004_14610 [WLJ43044.1]
GH2 (1): Q8004_09520 [WLJ42173.1]
GH3 (2): Q8004_14090 [WLJ42957.1]; Q8004_00105 [WLJ43547.1]
GH4 (2): Q8004_09410 [WLJ42151.1]; Q8004_14795 [WLJ43078.1]
GH8 (1): Q8004_16615 (BcsZ) [WLJ43379.1]
GH13 (1): Q8004_08290 [WLJ44922.1]
GH20 (1): Q8004_12815 [WLJ45107.1]
GH23 (5): Q8004_04455 [WLJ44280.1]; Q8004_01325 (MltC) [WLJ43742.1]; Q8004_02740 (SltY) [WLJ45027.1]; Q8004_13060 [WLJ42789.1]; Q8004_07875 [WLJ44851.1]
GH23+CBM50+CBM50 (1): Q8004_13870 (MltD) [WLJ42927.1]
GH33 (1): Q8004_06245 [WLJ44583.1]
GH73 (1): Q8004_06185 (FlgJ) [WLJ44571.1]
GH102 (1): Q8004_03610 (MltA) [WLJ44136.1]
GH103 (1): Q8004_12275 (MltB) [WLJ42666.1]
GH105 (1): Q8004_12385 [WLJ42686.1]
GH108 (1): Q8004_08150 [WLJ44901.1]
GH186 (1): Q8004_05785 [WLJ44505.1]
GHnc (1): Q8004_10290 (MltG) [WLJ42307.1]
GT2 (10): Q8004_06480 (ArnC) [WLJ44622.1]; Q8004_05975 [WLJ44539.1]; Q8004_04205 [WLJ44235.1]; Q8004_16625 (BcsA) [WLJ43381.1]; Q8004_05790 (MdoH) [WLJ44506.1]; Q8004_09535 [WLJ42176.1]; Q8004_09500 [WLJ42169.1]; Q8004_09585 [WLJ42183.1]; Q8004_00340 [WLJ43589.1]; Q8004_05985 [WLJ44541.1]
GT4 (7): Q8004_00355 [WLJ43591.1]; Q8004_06000 [WLJ44544.1]; Q8004_09595 [WLJ42184.1]; Q8004_05990 [WLJ44542.1]; Q8004_05995 [WLJ44543.1]; Q8004_00380 [WLJ43595.1]; Q8004_00375 [WLJ43594.1]
GT5 (1): Q8004_16280 (GlgA) [WLJ43325.1]
GT9 (3): Q8004_00390 (RfaC) [WLJ43597.1]; Q8004_00360 (RfaQ) [WLJ43592.1]; Q8004_00395 (RfaF) [WLJ43598.1]
GT19 (1): Q8004_03785 (LpxB) [WLJ44169.1]
GT25 (1): Q8004_11100 [WLJ42457.1]
GT26 (1): Q8004_00550 (WecG) [WLJ43623.1]
GT28 (1): Q8004_03235 (MurG) [WLJ44072.1]
GT30 (1): Q8004_00345 (WaaA) [WLJ43590.1]
GT35 (3): Q8004_16250 (MalP) [WLJ43320.1]; Q8004_16285 (GlgP) [WLJ45137.1]; Q8004_13170 [WLJ42808.1]
GT51 (3): Q8004_16070 (MrcA) [WLJ43295.1]; Q8004_03505 (MrcB) [WLJ44122.1]; Q8004_02685 (MtgA) [WLJ43977.1]
GT52 (1): Q8004_06025 [WLJ44549.1]
GT73 (1): Q8004_11565 [WLJ42540.1]
GT82 (1): Q8004_06055 [WLJ44554.1]
GT119 (2): Q8004_13010 (MrdB) [WLJ42779.1]; Q8004_03230 (FtsW) [WLJ45032.1]
GT120 (1): Q8004_00545 (WzyE) [WLJ43622.1]
GT121 (1): Q8004_00385 [WLJ43596.1]
GT134 (1): Q8004_05980 (WzY) [WLJ44540.1]
GTnc (1): Q8004_05900 [WLJ44524.1]
PL8 (1): Q8004_14360 [WLJ43001.1]
CE9 (1): Q8004_12845 (NagA) [WLJ42755.1]
CE11 (1): Q8004_03265 (LpxC) [WLJ44078.1]
CBM34+GH13 (1): Q8004_04775 (MalZ) [WLJ44335.1]
CBM48+GH13 (2): Q8004_16265 (GlgB) [WLJ43322.1]; Q8004_16270 (GlgX) [WLJ43323.1]
CBM50 (2): Q8004_07225 (MepM) [WLJ44745.1]; Q8004_14145 (NlpD) [WLJ45118.1]
CBM50+CBM50 (1): Q8004_01770 (AmiB) [WLJ45019.1]